Phenylalanine, tyrosine and tryptophan biosynthesis - Candidatus Kinetoplastidibacterium galati
KEGG pathway kga00400
Organism: Candidatus Kinetoplastidibacterium galati (Prokaryotes > Bacteria > Betaproteobacteria > Kinetoplastidibacterium)
The steps and any description are KEGG's general ones. This genome's genes are matched to them by orthology.
Class: Metabolism > Amino acid metabolism

[Shikimate pathway, phosphoenolpyruvate + erythrose-4P => chorismate (module M00022, complete in this genome)]
(1) Phosphoenolpyruvate + D-Erythrose 4-phosphate => 2-Dehydro-3-deoxy-D-arabino-heptonate 7-phosphate. Phosphoenolpyruvate + D-Erythrose 4-phosphate + H2O <=> 2-Dehydro-3-deoxy-D-arabino-heptonate 7-phosphate + Orthophosphate (R01826, EC 2.5.1.54). Catalysed by 3-deoxy-7-phosphoheptulonate synthase: ST1E_0688.
(2) 2-Dehydro-3-deoxy-D-arabino-heptonate 7-phosphate => 3-Dehydroquinate. 2-Dehydro-3-deoxy-D-arabino-heptonate 7-phosphate <=> 3-Dehydroquinate + Orthophosphate (R03083, EC 4.2.3.4). Catalysed by 3-dehydroquinate synthase: ST1E_0152.
(3) 3-Dehydroquinate <=> 3-Dehydroshikimate. 3-Dehydroquinate <=> 3-Dehydroshikimate + H2O (R03084, EC 4.2.1.10). Catalysed by 3-dehydroquinate dehydratase II: ST1E_0048.
(4) 3-Dehydroshikimate <=> Shikimate. Shikimate + NADP+ <=> 3-Dehydroshikimate + NADPH + H+ (R02413, EC 1.1.1.25). Catalysed by shikimate dehydrogenase: ST1E_0050.
(5) Shikimate => Shikimate 3-phosphate. ATP + Shikimate <=> ADP + Shikimate 3-phosphate (R02412, EC 2.7.1.71). Catalysed by shikimate kinase: ST1E_0153; shikimate kinase / 3-dehydroquinate synthase: ST1E_0152.
(6) Shikimate 3-phosphate <=> 5-O-(1-Carboxyvinyl)-3-phosphoshikimate. Phosphoenolpyruvate + Shikimate 3-phosphate <=> Orthophosphate + 5-O-(1-Carboxyvinyl)-3-phosphoshikimate (R03460, EC 2.5.1.19). Catalysed by 3-phosphoshikimate 1-carboxyvinyltransferase: ST1E_0769.
(7) 5-O-(1-Carboxyvinyl)-3-phosphoshikimate => Chorismate. 5-O-(1-Carboxyvinyl)-3-phosphoshikimate <=> Chorismate + Orthophosphate (R01714, EC 4.2.3.5). Catalysed by chorismate synthase: ST1E_0499.

[Tryptophan biosynthesis, chorismate => tryptophan (module M00023, complete in this genome)]
(1) Chorismate => Anthranilate. Chorismate + Ammonia <=> Anthranilate + Pyruvate + H2O (R00985, EC 4.1.3.27). Catalysed by anthranilate synthase component I: ST1E_0275; anthranilate synthase component II: ST1E_0274. Alternatively: Chorismate + L-Glutamine <=> Anthranilate + Pyruvate + L-Glutamate (R00986, EC 4.1.3.27). Catalysed by anthranilate synthase component I: ST1E_0275; anthranilate synthase component II: ST1E_0274.
(2) Anthranilate <=> N-(5-Phospho-D-ribosyl)anthranilate. N-(5-Phospho-D-ribosyl)anthranilate + Diphosphate <=> Anthranilate + 5-Phospho-alpha-D-ribose 1-diphosphate (R01073, EC 2.4.2.18). Catalysed by anthranilate phosphoribosyltransferase: ST1E_0273.
(3) N-(5-Phospho-D-ribosyl)anthranilate <=> 1-(2-Carboxyphenylamino)-1-deoxy-D-ribulose 5-phosphate (R03509, EC 5.3.1.24). Catalysed by phosphoribosylanthranilate isomerase: ST1E_0507.
(4) 1-(2-Carboxyphenylamino)-1-deoxy-D-ribulose 5-phosphate <=> Indoleglycerol phosphate. 1-(2-Carboxyphenylamino)-1-deoxy-D-ribulose 5-phosphate <=> Indoleglycerol phosphate + CO2 + H2O (R03508, EC 4.1.1.48). Catalysed by indole-3-glycerol phosphate synthase: ST1E_0272.
(5) Indoleglycerol phosphate <=> L-Tryptophan. L-Serine + Indoleglycerol phosphate <=> L-Tryptophan + D-Glyceraldehyde 3-phosphate + H2O (R02722, EC 4.2.1.20). Catalysed by tryptophan synthase alpha chain: ST1E_0840; tryptophan synthase beta chain: ST1E_0841.

[Phenylalanine biosynthesis, chorismate => phenylpyruvate => phenylalanine (module M00024, complete in this genome)]
(1) Chorismate <=> Prephenate (R01715, EC 5.4.99.5). Catalysed by chorismate mutase / prephenate dehydratase: ST1E_0772.
(2) Prephenate => Phenylpyruvate. Prephenate <=> Phenylpyruvate + H2O + CO2 (R01373, EC 4.2.1.51). Catalysed by chorismate mutase / prephenate dehydratase: ST1E_0772.
(3) Phenylpyruvate <=> L-Phenylalanine. L-Phenylalanine + 2-Oxoglutarate <=> Phenylpyruvate + L-Glutamate (R00694, EC 2.6.1.57). Catalysed by aromatic-amino-acid transaminase: ST1E_0535.

[Tyrosine biosynthesis, chorismate => HPP => tyrosine (module M00025, complete in this genome)]
(1) Chorismate <=> Prephenate. Reaction R01715 (ST1E_0772), as in step 1 of module M00024.
(2) Prephenate <=> 3-(4-Hydroxyphenyl)pyruvate. Prephenate + NAD+ <=> 3-(4-Hydroxyphenyl)pyruvate + CO2 + NADH + H+ (R01728, EC 1.3.1.12). Catalysed by prephenate dehydrogenase: ST1E_0770.
(3) 3-(4-Hydroxyphenyl)pyruvate <=> L-Tyrosine. L-Tyrosine + 2-Oxoglutarate <=> 3-(4-Hydroxyphenyl)pyruvate + L-Glutamate (R00734, EC 2.6.1.57). Catalysed by aromatic-amino-acid transaminase: ST1E_0535.

[Further reactions]
Prephenate => L-Arogenate. Oxaloacetate + L-Arogenate <=> L-Aspartate + Prephenate (R01731, EC 2.6.1.57). Catalysed by aromatic-amino-acid transaminase: ST1E_0535.
L-Arogenate => L-Phenylalanine. L-Arogenate <=> L-Phenylalanine + H2O + CO2 (R00691, EC 4.2.1.51). Catalysed by chorismate mutase / prephenate dehydratase: ST1E_0772.
Indoleglycerol phosphate <=> Indole. Indoleglycerol phosphate <=> Indole + D-Glyceraldehyde 3-phosphate (R02340, EC 4.2.1.20). Catalysed by tryptophan synthase alpha chain: ST1E_0840; tryptophan synthase beta chain: ST1E_0841.
Indole => L-Tryptophan. L-Serine + Indole <=> L-Tryptophan + H2O (R00674, EC 4.2.1.20). Catalysed by tryptophan synthase alpha chain: ST1E_0840; tryptophan synthase beta chain: ST1E_0841.

[Modules complete in this genome]
Shikimate pathway, phosphoenolpyruvate + erythrose-4P => chorismate (M00022)
Tryptophan biosynthesis, chorismate => tryptophan (M00023)
Phenylalanine biosynthesis, chorismate => phenylpyruvate => phenylalanine (M00024)
Tyrosine biosynthesis, chorismate => HPP => tyrosine (M00025)
